Organism: Panicum hallii
Source: MapMan bin assignment (PLAZA 5.0)

Genes assigned to this bin (2):
- Pahal.9G380700
- Pahal.2G380400

MapMan bin: Protein modification > phosphorylation > CMGC protein kinase superfamily > CK-II protein kinase heterodimer > regulatory subunit beta
Identifier: 18.4.3.9.2
Parent bin: Protein modification > phosphorylation > CMGC protein kinase superfamily > CK-II protein kinase heterodimer
